# Cellular respiration > oxidative phosphorylation > NADH dehydrogenase complex > non-core modules > beta subcomplex > component NDUFB8

Organism: Ceratophyllum demersum
Source: MapMan bin assignment (PLAZA 5.0)

Genes assigned to this bin (2):
- CDE02G1099
- CDE11G0582

Identifier: 2.4.1.4.2.6
Parent bin: Cellular respiration > oxidative phosphorylation > NADH dehydrogenase complex > non-core modules > beta subcomplex
